Organism: Chenggangzhangella methanolivorans CHL1, genome GCF_019797865.1 (Alphaproteobacteria); 2 of 2 orthologous groups of one pathway present.

- AdhE, Succinate-semialdehyde dehydrogenase (COG1012; EC 1.2.1.16): K6K41_RS03320 (WP_261403894.1, 80 aa), K6K41_RS05810 (WP_261404276.1, 461 aa), K6K41_RS14100 (WP_261405545.1, 507 aa), K6K41_RS18000 (WP_261401650.1, 499 aa), K6K41_RS28985 (WP_315855254.1, 170 aa), K6K41_RS28990 (WP_261403393.1, 148 aa), K6K41_RS29000 (WP_261403394.1, 80 aa)
- PutA, Proline dehydrogenase (COG0506; EC 1.5.5.2): K6K41_RS14415 (WP_261405594.1, 1220 aa)

Pathway or system: Proline degradation.
